# Xanthomonas oryzae GDV

Carbohydrate-active enzymes of this genome, by CAZy family (locus or protein name [GenBank protein]).
Taxonomy ID: 347
Lineage: cellular organisms; Bacteria; Pseudomonadati; Pseudomonadota; Gammaproteobacteria; Lysobacterales; Lysobacteraceae; Xanthomonas
Glycoside Hydrolases (GH) in 67 proteins; GlycosylTransferases (GT) in 40 proteins; Polysaccharide Lyases (PL) in 2 proteins; Carbohydrate Esterases (CE) in 6 proteins; Carbohydrate-Binding Modules (CBM) in 16 proteins

GH2 (2): LL918_21320 [WDN33688.1]; LL918_09230 [WDN35328.1]
GH3 (6): LL918_11655 [WDN32293.1]; LL918_21315 [WDN33687.1]; LL918_01120 [WDN34099.1]; LL918_21740 (NagZ) [WDN33748.1]; LL918_01090 [WDN35654.1]; LL918_10205 [WDN35465.1]
GH5 (3): LL918_14030 [WDN32615.1]; LL918_14010 [WDN32614.1]; LL918_14020 [WDN35793.1]
GH5+CBM2 (1): LL918_09650 [WDN35388.1]
GH5+CBM63 (1): LL918_09745 [WDN35746.1]
GH6 (1): LL918_09740 [WDN35745.1]
GH10 (1): LL918_11685 [WDN35764.1]
GH12 (1): LL918_17925 [WDN35831.1]
GH13 (4): LL918_13610 (TreS) [WDN32563.1]; LL918_13070 (TreY) [WDN32488.1]; LL918_18025 [WDN33206.1]; LL918_13615 [WDN32564.1]
GH15 (2): LL918_20590 [WDN33579.1]; LL918_14915 [WDN32740.1]
GH18 (1): LL918_21335 [WDN33690.1]
GH19 (3): LL918_07065 [WDN34998.1]; LL918_05405 [WDN34752.1]; LL918_07050 [WDN34996.1]
GH20 (1): LL918_21325 [WDN33689.1]
GH23 (2): LL918_16640 [WDN33011.1]; LL918_03055 [WDN34392.1]
GH23+CBM50 (2): LL918_17695 [WDN33156.1]; LL918_05945 [WDN34842.1]
GH28 (1): LL918_02720 [WDN34338.1]
GH29 (1): LL918_21340 [WDN33691.1]
GH29+CBMnc+CBM32 (1): LL918_21590 [WDN33724.1]
GH30 (1): LL918_07750 [WDN35114.1]
GH31 (1): LL918_03850 [WDN34513.1]
GH35 (1): LL918_21235 [WDN33673.1]
GH37 (1): LL918_09700 (TreA) [WDN35394.1]
GH43 (2): LL918_04935 [WDN34674.1]; LL918_11715 [WDN32300.1]
GH43+CBM91 (1): LL918_11650 [WDN32292.1]
GH51 (1): LL918_19125 [WDN33373.1]
GH67 (1): LL918_11635 [WDN32289.1]
GH73 (1): LL918_02145 (FlgJ) [WDN34256.1]
GH77 (1): LL918_13075 (MalQ) [WDN35780.1]
GH84 (1): LL918_13675 [WDN32569.1]
GH92 (1): LL918_21245 [WDN33674.1]
GH94 (1): LL918_14265 [WDN32645.1]
GH98+CBM35 (1): LL918_08540 (fragment) [WDN35727.1]
GH103 (2): LL918_14060 [WDN32619.1]; LL918_09385 (MltB) [WDN35349.1]
GH115 (1): LL918_14270 [WDN32646.1]
GH121 (1): LL918_04940 [WDN34675.1]
GH125 (1): LL918_21250 [WDN33675.1]
GH144 (1): LL918_00050 [WDN33947.1]
GH146 (1): LL918_04910 [WDN34672.1]
GH158 (1): LL918_08660 [WDN35730.1]
GH186 (1): LL918_13840 [WDN32595.1]
GHnc (3): LL918_13145 [WDN32500.1]; LL918_16965 (MltG) [WDN33060.1]; LL918_09380 [WDN35348.1]
GT2 (10): LL918_15095 [WDN32767.1]; LL918_16465 [WDN32981.1]; LL918_14885 [WDN32735.1]; LL918_15885 [WDN32888.1]; LL918_04270 [WDN34582.1]; LL918_16855 [WDN33043.1]; LL918_15535 [WDN32833.1]; LL918_21475 [WDN33711.1]; LL918_09185 (PgaC) [WDN35321.1]; LL918_09625 (MdoH) [WDN35385.1]
GT2+GT2 (1): LL918_02255 (fragment) [WDN34274.1]
GT2+GTnc (1): LL918_21090 [WDN33653.1]
GT4 (6): LL918_17175 [WDN33094.1]; LL918_05190 (GumH) [WDN34715.1]; LL918_04235 [WDN34575.1]; LL918_04240 [WDN34576.1]; LL918_16455 [WDN32979.1]; LL918_07990 [WDN35153.1]
GT5 (1): LL918_13090 (GlgA) [WDN32491.1]
GT9 (1): LL918_17805 [WDN33174.1]
GT19 (1): LL918_22240 (LpxB) [WDN33816.1]
GT20 (1): LL918_20585 (OtsA) [WDN33578.1]
GT25 (1): LL918_10020 [WDN35440.1]
GT26 (1): LL918_05165 [WDN34710.1]
GT28 (1): LL918_08735 (MurG) [WDN35257.1]
GT30 (1): LL918_17190 (WaaA) [WDN33097.1]
GT32 (1): LL918_01730 [WDN35660.1]
GT41 (1): LL918_07700 [WDN35105.1]
GT51 (3): LL918_18345 [WDN33255.1]; LL918_21095 (MrcB) [WDN33654.1]; LL918_21470 (MtgA) [WDN33710.1]
GT70 (1): LL918_05175 [WDN34712.1]
GT94 (1): LL918_05185 [WDN34714.1]
GT119 (2): LL918_08740 (FtsW) [WDN35258.1]; LL918_09430 (RodA) [WDN35354.1]
GT121 (2): LL918_17180 [WDN33095.1]; LL918_15530 [WDN32832.1]
GTnc (2): LL918_16820 [WDN33038.1]; LL918_08970 [WDN35298.1]
PL4 (1): LL918_17935 [WDN33192.1]
PL9 (1): LL918_00545 (fragment) [WDN34020.1]
CE4 (1): LL918_11340 (PuuE) [WDN35622.1]
CE4+GH153 (1): LL918_09180 (PgaB) [WDN35320.1]
CE8 (1): LL918_02710 [WDN34337.1]
CE9 (1): LL918_09195 (NagA) [WDN35323.1]
CE11 (1): LL918_08705 (LpxC) [WDN35251.1]
CE20 (1): LL918_11640 [WDN32290.1]
CBM48+GH13 (5): LL918_06290 (GlgX) [WDN34893.1]; LL918_13080 (TreZ) [WDN32489.1]; LL918_13085 [WDN32490.1]; LL918_13605 (GlgB) [WDN32562.1]; LL918_13060 (GlgX) [WDN32486.1]
CBM50 (3): LL918_15505 [WDN32827.1]; LL918_04070 [WDN34547.1]; LL918_09415 [WDN35352.1]